Organism: Corallococcus exiguus. Proteins placed by automatic annotation (unreviewed entries).

Sub-pathway: AMP from ADP
Step 1 of 1: adenylate kinase (EC 2.7.4.3). Genes: adk (GTZ93_06565, A0A7Y1S786)
  AMP + ATP = 2 ADP [RHEA:12973]

Sub-pathway: AMP from adenine
Step 1 of 1: adenine phosphoribosyltransferase (EC 2.4.2.7). Genes: apt (GTZ93_18305, A0A7X5BSD3)
  AMP + diphosphate = 5-phospho-alpha-D-ribose 1-diphosphate + adenine [RHEA:16609]

Pathway: AMP biosynthesis via salvage pathway (purine metabolism) in Corallococcus exiguus.
